N(7)-methylguanine-tRNA biosynthesis in Roseovarius spongiae

Class: tRNA modification. Proteins placed by automatic annotation (unreviewed entries).

Member: tRNA (guanine(46)-N(7))-methyltransferase (EC 2.1.1.33). Genes: trmB (D6850_04725, A0A3A8B6M1)
  guanosine(46) in tRNA + S-adenosyl-L-methionine = N(7)-methylguanosine(46) in tRNA + S-adenosyl-L-homocysteine [RHEA:42708]
